Phosphatidylinositol phosphate biosynthesis in Thermopolyspora flexuosa

Class: Phospholipid metabolism. Proteins placed by automatic annotation (unreviewed entries).

Member. Genes: FHX40_1903 (A0A543IXA0)
  a CDP-1,2-diacyl-sn-glycerol + 1D-myo-inositol 3-phosphate = a 1,2-diacyl-sn-glycero-3-phospho-(1D-myo-inositol-3-phosphate) + CMP + H(+) [RHEA:60504]
  1,2-di-(9Z-octadecenoyl)-sn-glycero-3-cytidine-5'-diphosphate + 1D-myo-inositol 3-phosphate = 1,2-di-(9Z-octadecenoyl)-sn-glycero-3-phospho-(1D-myo-inositol-3-phosphate) + CMP + H(+) [RHEA:61216]
